A KEGG organism pathway
Organism: Lathyrus oleraceus (garden pea) (Eukaryotes > Plants > Eudicots > Pea family)
Projected from a reference pathway through KEGG orthologs, so not all of it need apply to this organism.

Genes:
- 127126339: ABC transporter A family member 1 [K05643]
- 127130355: ABC transporter B family member 28 [K05657]
- 127138765: ABC transporter B family member 4-like isoform X1 [K05658; EC 7.6.2.2]
- 127138766: ABC transporter B family member 11-like [K05658; EC 7.6.2.2]
- 127138769: ABC transporter B family member 11-like isoform X1 [K05658; EC 7.6.2.2]
- 127117726: putative ABC transporter B family member 8 isoform X1 [K05658; EC 7.6.2.2]
- 127091914: ABC transporter B family member 21-like [K05658; EC 7.6.2.2]
- 127092609: ABC transporter B family member 1 [K05658; EC 7.6.2.2]
- 127119764: ABC transporter B family member 2-like [K05658; EC 7.6.2.2]
- 127075025: ABC transporter B family member 2-like [K05658; EC 7.6.2.2]
- 127122302: ABC transporter B family member 19 [K05658; EC 7.6.2.2]
- 127122786: ABC transporter B family member 15-like [K05658; EC 7.6.2.2]
- 127122872: ABC transporter B family member 15-like [K05658; EC 7.6.2.2]
- 127076231: ABC transporter B family member 19-like [K05658; EC 7.6.2.2]
- 127125786: ABC transporter B family member 1 [K05658; EC 7.6.2.2]
- 127098094: ABC transporter B family member 6 [K05658; EC 7.6.2.2]
- 127080066: ABC transporter B family member 9-like [K05658; EC 7.6.2.2]
- 127080076: ABC transporter B family member 9-like [K05658; EC 7.6.2.2]
- 127101973: putative multidrug resistance protein [K05658; EC 7.6.2.2]
- 127127853: ABC transporter B family member 15-like [K05658; EC 7.6.2.2]
- 127082993: putative multidrug resistance protein [K05658; EC 7.6.2.2]
- 127128286: ABC transporter B family member 6-like [K05658; EC 7.6.2.2]
- 127131376: ABC transporter B family member 15-like [K05658; EC 7.6.2.2]
- 127118416: ABC transporter B family member 25, mitochondrial isoform X1 [K05662]
- 127091194: ABC transporter C family member 10-like [K05666]
- 127093130: ABC transporter C family member 10-like [K05666]
- 127126886: ABC transporter C family member 10-like isoform X1 [K05666]
- 127126899: ABC transporter C family member 10-like isoform X1 [K05666]
- 127126931: ABC transporter C family member 10-like [K05666]
- 127126937: ABC transporter C family member 10-like [K05666]
- 127128087: ABC transporter C family member 10-like isoform X1 [K05666]
- 127128505: ABC transporter C family member 10-like isoform X1 [K05666]
- 127130756: ABC transporter C family member 10-like [K05666]
- 127084769: ABC transporter C family member 3-like [K05666]
- 127084772: ABC transporter C family member 3-like isoform X1 [K05666]
- 127084774: ABC transporter C family member 3-like isoform X1 [K05666]
- 127087647: ABC transporter C family member 13 isoform X1 [K05674]
- 127082902: ABC transporter D family member 1 [K25819; EC 7.6.2.4]
- 127108376: ABC transporter G family member 15-like [K05681]
- 127117560: ABC transporter G family member 26-like isoform X1 [K05681]
- 127091190: ABC transporter G family member 22-like [K05681]
- 127091773: ABC transporter G family member 25 [K05681]
- 127092545: ABC transporter G family member 6-like [K05681]
- 127092672: ABC transporter G family member 21 [K05681]
- 127119921: ABC transporter G family member 14 [K05681]
- 127095263: ABC transporter G family member 4 [K05681]
- 127121479: ABC transporter G family member STR2 [K05681]
- 127097954: ABC transporter G family member 7 [K05681]
- 127125503: ABC transporter G family member 22-like [K05681]
- 127125878: ABC transporter G family member 20-like [K05681]
- 127079156: ABC transporter G family member 26-like [K05681]
- 127079295: ABC transporter G family member 5-like [K05681]
- 127100955: ABC transporter G family member 5-like [K05681]
- 127101291: ABC transporter G family member 1-like isoform X1 [K05681]
- 127101292: ABC transporter G family member 1-like [K05681]
- 127101294: ABC transporter G family member 1-like [K05681]
- 127102317: ABC transporter G family member 15-like [K05681]
- 127102674: ABC transporter G family member 1-like [K05681]
- 127131757: ABC transporter G family member 11 [K05681]
- 127132097: ABC transporter G family member 9-like [K05681]
- 127106584: ABC transporter G family member 1-like isoform X1 [K05681]
- 127106585: ABC transporter G family member 1-like [K05681]
- 127085154: ABC transporter G family member 23 [K05681]
- 127107234: ABC transporter G family member 1-like [K05681]
- 127107379: ABC transporter G family member 1-like [K05681]
- 127086252: ABC transporter G family member 10 [K05681]
- 127086387: ABC transporter G family member 9-like [K05681]
- 127108008: ABC transporter G family member STR [K05681]
- 127086654: pleiotropic drug resistance protein 1-like [K08711]
- 127087428: ABC transporter G family member 35-like [K08711]
- 127138783: pleiotropic drug resistance protein 3-like isoform X1 [K08711]
- 127087530: pleiotropic drug resistance protein 1-like [K08711]
- 127087531: pleiotropic drug resistance protein 1-like [K08711]
- 127087533: pleiotropic drug resistance protein 1-like isoform X1 [K08711]
- 127091654: pleiotropic drug resistance protein 1-like [K08711]
- 127091656: pleiotropic drug resistance protein 1-like [K08711]
- 127092019: pleiotropic drug resistance protein 2-like [K08711]
- 127118569: ABC transporter G family member 31 [K08711]
- 127073627: ABC transporter G family member 32 isoform X1 [K08711]
- 127094543: pleiotropic drug resistance protein 1-like [K08711]
- 127096073: pleiotropic drug resistance protein 1-like [K08711]
- 127097519: pleiotropic drug resistance protein 2-like [K08711]
- 127125674: ABC transporter G family member 39-like isoform X1 [K08711]
- 127076482: ABC transporter G family member 36-like [K08711]
- 127125963: pleiotropic drug resistance protein 1-like [K08711]
- 127125964: pleiotropic drug resistance protein 1-like [K08711]
- 127078576: ABC transporter G family member 31-like isoform X1 [K08711]
- 127081980: pleiotropic drug resistance protein 1-like [K08711]
- 127082021: pleiotropic drug resistance protein 1-like [K08711]
- 127107635: pleiotropic drug resistance protein 1-like isoform X1 [K08711]

Name of this pathway: ABC transporters - Lathyrus oleraceus (garden pea)
KEGG pathway psat02010
Class: Environmental Information Processing > Membrane transport
